A KEGG organism pathway
Organism: Epilithonimonas vandammei (Prokaryotes > Bacteria > Bacteroidota > Epilithonimonas)
Projected from a reference pathway through KEGG orthologs, so not all of it need apply to this organism.
Only part of this genome's gene assignments is listed here.

## Reaction sequence 1
Step 1: D-Glucose 1-phosphate => dTDP-glucose. dTTP + D-Glucose 1-phosphate <=> Diphosphate + dTDP-glucose (R02328, EC 2.7.7.24). Catalysed by glucose-1-phosphate thymidylyltransferase: rfbA (EIB75_11670), EIB75_13990.
Step 2: dTDP-glucose => dTDP-4-oxo-6-deoxy-D-glucose. dTDP-glucose <=> dTDP-4-oxo-6-deoxy-D-glucose + H2O (R06513, EC 4.2.1.46). Catalysed by dTDP-glucose 4,6-dehydratase: rfbB (EIB75_11675).
Step 3: dTDP-4-oxo-6-deoxy-D-glucose <=> dTDP-4-dehydro-beta-L-rhamnose (R06514, EC 5.1.3.13). Catalysed by dTDP-4-dehydrorhamnose 3,5-epimerase: rfbC (EIB75_15460).
Step 4: dTDP-4-dehydro-beta-L-rhamnose => dTDP-L-rhamnose. dTDP-L-rhamnose + NADP+ <=> dTDP-4-dehydro-beta-L-rhamnose + NADPH + H+ (R02777, EC 1.1.1.133). Catalysed by dTDP-4-dehydrorhamnose reductase: rfbD (EIB75_02350).

## Further reactions
dTDP-6-deoxy-beta-L-talose <=> dTDP-L-rhamnose (R10279, EC 5.1.3.25). Catalysed by dTDP-L-rhamnose 4-epimerase: EIB75_02990.

Name of this pathway: Polyketide sugar unit biosynthesis - Epilithonimonas vandammei
KEGG pathway eva00523
Class: Metabolism > Metabolism of terpenoids and polyketides

## Modules complete in this genome
dTDP-L-Rha biosynthesis, Glc-1P => dTDP-L-Rha (M00793)
